Pathway: Dioxin degradation - Streptomyces broussonetiae
KEGG pathway sbro00621
Organism: Streptomyces broussonetiae (Prokaryotes > Bacteria > Actinomycetota > Streptomyces)
The steps and any description are KEGG's general ones. This genome's genes are matched to them by orthology.
Only part of this genome's gene assignments is listed here.
Class: Metabolism > Xenobiotics biodegradation and metabolism

## Reactions
4-Hydroxy-2-oxopentanoate => Pyruvate + Acetaldehyde. Acetaldehyde + Pyruvate <=> 4-Hydroxy-2-oxopentanoate (R00750, EC 4.1.3.39). Catalysed by 4-hydroxy 2-oxovalerate aldolase: GQF42_30040, GQF42_36630.
2-Hydroxymuconate <=> gamma-Oxalocrotonate (R03966, EC 5.3.2.6). Catalysed by 4-oxalocrotonate tautomerase: pptA (GQF42_31595).
